# Alg1
Organism: Rattus norvegicus (translated from human by orthology)
Identifier: D4A5S6

Regulation collected from pathway and interaction resources:
A0A0G2JSI8 regulates transcription of Alg1 [HTRIdb; PMID 20610535]
E2f4 regulates transcription of Alg1 [HTRIdb; PMID 17531812]
Nr1i2 (Nuclear receptor subfamily 1 group I member 2) induces transcription of Alg1 [HTRI, HTRIdb, DoRothEA confidence D; PMID 19129222]